MapMan bin: RNA biosynthesis > RNA polymerase II-dependent transcription > transcription initiation > TFIIa basal transcription factor heterodimer > small subunit
Species: Triticum dicoccoides
Database: MapMan bin assignment (PLAZA 5.0)
Identifier: 15.3.3.1.2
Parent bin: RNA biosynthesis > RNA polymerase II-dependent transcription > transcription initiation > TFIIa basal transcription factor heterodimer

Genes assigned to this bin (9):
- LOC119270738 (transcription initiation factor IIA subunit 2-like)
- LOC119273679 (transcription initiation factor IIA subunit 2-like)
- LOC119316415 (transcription initiation factor IIA subunit 2)
- TRIDC1AG002520
- TRIDC3BG050990
- TRIDC3BG051000
- TRIDC3BG085640
- TRIDC3BG085650
- TRIDC5AG016790
